A KEGG organism pathway
Organism: Tepidimonas taiwanensis (Prokaryotes > Bacteria > Betaproteobacteria > Tepidimonas)
Derived from the reference map by orthology, which does not show that the pathway is active here.

## Reaction sequence 1 (genes listed for only part of it)
Step 1: Acetyl-CoA => Pyruvate. Reaction R01196 or R10866. No gene is listed for this step.
Step 2: Pyruvate => Phosphoenolpyruvate. ATP + Pyruvate + H2O <=> AMP + Phosphoenolpyruvate + Orthophosphate (R00199, EC 2.7.9.2). Catalysed by pyruvate, water dikinase: ppsA (LCC91_06005).
Step 3: Phosphoenolpyruvate => Oxaloacetate. Orthophosphate + Oxaloacetate <=> H2O + Phosphoenolpyruvate + CO2 (R00345, EC 4.1.1.31). Catalysed by phosphoenolpyruvate carboxylase: ppc (LCC91_12065).
Step 4: Oxaloacetate => (S)-Malate. (S)-Malate + NAD+ <=> Oxaloacetate + NADH + H+ (R00342, EC 1.1.1.37). Catalysed by malate dehydrogenase: LCC91_09640.
Step 5: (S)-Malate <=> Fumarate. (S)-Malate <=> Fumarate + H2O (R01082, EC 4.2.1.2). Catalysed by fumarate hydratase, class I: LCC91_09130.
Step 6: Fumarate <=> Succinate. Quinone + Succinate <=> Hydroquinone + Fumarate (R02164, EC 1.3.5.1). Catalysed by succinate dehydrogenase flavoprotein subunit: sdhA (LCC91_09660); succinate dehydrogenase iron-sulfur subunit: LCC91_09665; succinate dehydrogenase cytochrome b subunit: sdhC (LCC91_09650); succinate dehydrogenase membrane anchor subunit: sdhD (LCC91_09655).
Step 7: Succinate => Succinyl-CoA. ATP + Succinate + CoA <=> ADP + Orthophosphate + Succinyl-CoA (R00405, EC 6.2.1.5). Catalysed by succinyl-CoA synthetase alpha subunit: sucD (LCC91_00710); succinyl-CoA synthetase beta subunit: sucC (LCC91_00715).
Step 8: Succinyl-CoA => 2-Oxoglutarate. Reaction R01197. No gene is listed for this step.
Step 9: 2-Oxoglutarate => Isocitrate. Isocitrate + NADP+ <=> 2-Oxoglutarate + CO2 + NADPH + H+ (R00267, EC 1.1.1.42). Catalysed by isocitrate dehydrogenase: icd (LCC91_02225).
Step 10: Isocitrate => cis-Aconitate. Isocitrate <=> cis-Aconitate + H2O (R01900, EC 4.2.1.3). Catalysed by aconitate hydratase 2 / 2-methylisocitrate dehydratase: acnB (LCC91_09630).
Step 11: cis-Aconitate => Citrate. Citrate <=> cis-Aconitate + H2O (R01325, EC 4.2.1.3). Catalysed by aconitate hydratase 2 / 2-methylisocitrate dehydratase: acnB.
Step 12: Citrate => (3S)-Citryl-CoA. Reaction R01322. No gene is listed for this step.
Step 13: (3S)-Citryl-CoA => Oxaloacetate + Acetyl-CoA. Reaction R00354. No gene is listed for this step.

## Further reactions
- Acetyl-CoA => Malonyl-CoA. ATP + Acetyl-CoA + HCO3- <=> ADP + Orthophosphate + Malonyl-CoA (R00742, EC 6.4.1.2). Catalysed by acetyl-CoA carboxylase, biotin carboxylase subunit: accC (LCC91_09510); acetyl-CoA carboxylase carboxyl transferase subunit alpha: LCC91_02150; acetyl-CoA carboxylase carboxyl transferase subunit beta: accD (LCC91_09735); acetyl-CoA carboxylase biotin carboxyl carrier protein: accB (LCC91_09515).
- (R)-Methylmalonyl-CoA <=> Succinyl-CoA (R00833, EC 5.4.99.2). Catalysed by methylmalonyl-CoA mutase: scpA (LCC91_05535).
- Acetoacetyl-CoA => Acetyl-CoA. 2 Acetyl-CoA <=> CoA + Acetoacetyl-CoA (R00238, EC 2.3.1.16, 2.3.1.9). Catalysed by acetyl-CoA C-acetyltransferase: LCC91_00810, LCC91_05555, LCC91_05965.
- 10-Formyltetrahydrofolate => 5,10-Methenyltetrahydrofolate. 5,10-Methenyltetrahydrofolate + H2O <=> 10-Formyltetrahydrofolate + H+ (R01655, EC 3.5.4.9). Catalysed by methylenetetrahydrofolate dehydrogenase (NADP+) / methenyltetrahydrofolate cyclohydrolase: folD (LCC91_05765).
- 5,10-Methenyltetrahydrofolate => 5,10-Methylenetetrahydrofolate. 5,10-Methylenetetrahydrofolate + NADP+ <=> 5,10-Methenyltetrahydrofolate + NADPH (R01220, EC 1.5.1.5). Catalysed by methylenetetrahydrofolate dehydrogenase (NADP+) / methenyltetrahydrofolate cyclohydrolase: folD.
- 5,10-Methylenetetrahydrofolate => 5-Methyltetrahydrofolate. 5-Methyltetrahydrofolate + NAD+ <=> 5,10-Methylenetetrahydrofolate + NADH + H+ (R07168, EC 1.5.1.54). Catalysed by methylenetetrahydrofolate reductase (NADH): metF (LCC91_10660).
- Acetate => Acetyl-CoA. ATP + Acetate + CoA <=> AMP + Diphosphate + Acetyl-CoA (R00235, EC 6.2.1.1). Catalysed by acetyl-CoA synthetase: LCC91_06670, acs (LCC91_09120).

Name of this pathway: Carbon fixation pathways in prokaryotes - Tepidimonas taiwanensis
KEGG pathway ttw00720
Class: Metabolism > Energy metabolism

Carbon fixation is an important pathway for autotrophs living in various environments. Plants and cyanobacteria fix CO2 as organic compounds using solar energy mainly by the reductive pentose phosphate cycle (also called Calvin cycle, Calvin-Benson cycle, or Calvin-Benson-Bassham cycle). There are, at least, five additional carbon fixation pathways known to exist in autotrophic bacteria and archaea, which differ in reducing compounds, energy source, and oxygen sensitivity of enzymes. (i) The reductive citric acid cycle (Arnon-Buchanan cycle) is found in microaerophiles and anaerobes, such as green sulfur bacteria. In one complete turn of this cycle, four molecules of CO2 are fixed by the enzymes that are sensitive to oxygen, resulting in the production of one molecule of oxaloacetate, which is itself an intermediate of the cycle. (ii) The reductive acetyl-CoA pathway (Wood-Ljungdahl pathway) is found in strictly anaerobic bacteria and archaea (Proteobacteria, Planctomycetes, Spirochaetes, and Euryarchaeota), some of which are methane-forming. A bifunctional enzyme, carbon monoxide dehydrogenase/acetyl-CoA synthase, catalyzes the reactions from CO2 to CO and from CO2 to a methyl group, and then to generate acetyl-CoA. (iii) The 3-hydroxypropionate bicycle is found in some green non-sulphur bacteria of the family Chloroflexaceae. In one complete turn of this bicycle, three molecules of bicarbonate are converted into one molecule of pyruvate. In addition, this bicycle provides the secondary benefit of useful intermediates for biosynthesis: acetyl-CoA, glyoxylate, and succinyl-CoA. (iv) The hydroxypropionate-hydroxybutyrate cycle is found in aerobic Crenarchaeota, Acidianus, Metallosphaera, and Sulfolobales. Some of the intermediates and the carboxylation reactions are the same as in the 3-hydroxypropionate bicycle. One complete turn of this cycle generates two molecules of acetyl-CoA, one of which is reutilized in the the cycle and the other is removed for cell material biosynthesis. (v) The dicarboxylate-hydroxybutyrate cycle was named after its intermediates: succinate (a kind of dicarboxylate) and hydroxybutyrate. This cycle has been found only in Ignicoccus hospitals, a strictly anaerobic hyperthermophilic archaea. Recent genome study suggests that this cycle may exist in Desulfurococcales (to which Ignicoccus belongs) and Thermoproteales (a taxon close to the origin of archaea). The first half of the cycle, from acetyl-CoA to succinate-CoA, corresponds to the reductive citric acid cycle and the latter half of the cycle, from succinate-CoA to two molecules of acetyl-CoA, corresponds to the hydroxypropionate-hydroxybutyrate cycle.
